Organism: Pelodictyon luteolum DSM 273, genome GCF_000012485.1 (Chlorobiota); 21 of 26 orthologous groups of one pathway present.

- AlaS, Alanyl-tRNA synthetase (COG0013; EC 6.1.1.7): PLUT_RS10080 (WP_011358664.1, 887 aa)
- ArgS, Arginyl-tRNA synthetase (COG0018; EC 6.1.1.19): PLUT_RS10805 (WP_011358804.1, 552 aa)
- AspS, Aspartyl-tRNA synthetase (COG0173; EC 6.1.1.12): PLUT_RS06840 (WP_011358052.1, 604 aa)
- CysS, Cysteinyl-tRNA synthetase (COG0215; EC 6.1.1.16): PLUT_RS01110 (WP_011356974.1, 483 aa)
- GatA, Asp-tRNAAsn/Glu-tRNAGln amidotransferase A subunit or related amidase (COG0154; EC 6.3.5.7): PLUT_RS09030 (WP_011358475.1, 485 aa)
- GatB, Asp-tRNAAsn/Glu-tRNAGln amidotransferase B subunit (COG0064): PLUT_RS00865 (WP_011356929.1, 475 aa)
- GatC, Asp-tRNAAsn/Glu-tRNAGln amidotransferase C subunit (COG0721): PLUT_RS01745 (WP_011357100.1, 95 aa)
- GRS1, Glycyl-tRNA synthetase (COG0423; EC 6.1.1.14): PLUT_RS00085 (WP_011356785.1, 489 aa)
- HisS, Histidyl-tRNA synthetase (COG0124; EC 6.1.1.21): PLUT_RS09235 (WP_011358512.1, 430 aa)
- IleS, Isoleucyl-tRNA synthetase (COG0060; EC 6.1.1.5): PLUT_RS02195 (WP_041463997.1, 1083 aa)
- LeuS, Leucyl-tRNA synthetase (COG0495; EC 6.1.1.4): PLUT_RS08460 (WP_011358362.1, 805 aa)
- LysU, Lysyl-tRNA synthetase (class II) (COG1190; EC 6.1.1.6): PLUT_RS07040 (WP_011358088.1, 501 aa)
- MetG, Methionyl-tRNA synthetase (COG0143; EC 6.1.1.10): PLUT_RS06185 (WP_011357920.1, 702 aa)
- PheS, Phenylalanyl-tRNA synthetase alpha subunit (COG0016; EC 6.1.1.20): PLUT_RS00645 (WP_011356885.1, 341 aa)
- PheT, Phenylalanyl-tRNA synthetase beta subunit (COG0072; EC 6.1.1.20): PLUT_RS03720 (WP_011357463.1, 804 aa)
- ProS, Prolyl-tRNA synthetase (COG0442; EC 6.1.1.15): PLUT_RS07730 (WP_011358223.1, 481 aa)
- SerS, Seryl-tRNA synthetase (COG0172; EC 6.1.1.11): PLUT_RS03095 (WP_011357352.1, 430 aa)
- TrpS, Tryptophanyl-tRNA synthetase (COG0180; EC 6.1.1.2): PLUT_RS10795 (WP_011358802.1, 342 aa)
- TyrS, Tyrosyl-tRNA synthetase (COG0162; EC 6.1.1.1): PLUT_RS02960 (WP_011357326.1, 405 aa)
- ThrS, Threonyl-tRNA synthetase (COG0441; EC 6.1.1.3): PLUT_RS00665 (WP_041463712.1, 657 aa)
- ValS, Valyl-tRNA synthetase (COG0525; EC 6.1.1.9): PLUT_RS02005 (WP_011357149.1, 901 aa)
Not found in this genome: AsnS (COG0017), GlyS (COG0751), GlyQ (COG0752), LysS (COG1384), SepRS (COG2024)

Pathway or system: Aminoacyl-tRNA synthetases.
